UMP biosynthesis via de novo pathway in Penicillium expansum

Class: Pyrimidine metabolism. Proteins placed by automatic annotation (unreviewed entries).

Sub-pathway: (S)-dihydroorotate from bicarbonate
Step 2 of 3: aspartate carbamoyltransferase (EC 2.1.3.2); carbamoyl-phosphate synthase (glutamine-hydrolyzing) (EC 6.3.5.5); carbamoyl-phosphate synthase (ammonia) (EC 6.3.4.16); glutaminase (EC 3.5.1.2). Genes: PEX2_011100 (A0A0A2K653)
  carbamoyl phosphate + L-aspartate = N-carbamoyl-L-aspartate + phosphate + H(+) [RHEA:20013]
  hydrogencarbonate + L-glutamine + 2 ATP + H2O = carbamoyl phosphate + L-glutamate + 2 ADP + phosphate + 2 H(+) [RHEA:18633]
  hydrogencarbonate + NH4(+) + 2 ATP = carbamoyl phosphate + 2 ADP + phosphate + 2 H(+) [RHEA:18029]
  L-glutamine + H2O = L-glutamate + NH4(+) [RHEA:15889]

Sub-pathway: orotate from (S)-dihydroorotate (quinone route)
Step 1 of 1: dihydroorotate dehydrogenase (quinone) (EC 1.3.5.2). Genes: PEX2_018860 (A0A0A2IGF5)
  (S)-dihydroorotate + a quinone = orotate + a quinol [RHEA:30187]

Sub-pathway: UMP from orotate
Step 1 of 2: orotate phosphoribosyltransferase (EC 2.4.2.10). Genes: PEX2_001380 (A0A0A2IF66)
  orotidine 5'-phosphate + diphosphate = orotate + 5-phospho-alpha-D-ribose 1-diphosphate [RHEA:10380]
Step 2 of 2: orotidine-5'-phosphate decarboxylase (EC 4.1.1.23). Genes: PEX2_046280 (A0A0A2K4F3)
  orotidine 5'-phosphate + H(+) = UMP + CO2 [RHEA:11596]

Not placed at a step:
Other members. Genes: PEX2_076960 (A0A0A2JQF4)
